Sterol Biosynthesis in Microbacterium paludicola CC3
Subsystem of EMBL GEMs Microbacterium paludicola CC3, a genome-scale metabolic model of Microbacterium paludicola CC3. It holds 6 reactions and 3 genes.
The model file names no subsystems; reactions are grouped by the subsystem or pathway that their identifiers have in BiGG, VMH, KEGG or MetaCyc, so a group may be only a fragment of its pathway.

1. Mevalonate kinase  atp (MEVK1), EC 2.7.1.36
   ATP + R Mevalonate => ADP + H+ + R 5 Phosphomevalonate  (cytosol)
   Genes: WP_084670437.1

2. Phosphomevalonate kinase (PMEVK), EC 2.7.4.2
   ATP + R 5 Phosphomevalonate => ADP + R 5 Diphosphomevalonate  (cytosol)
   Genes: WP_064956537.1

3. Diphosphomevalonate decarboxylase (DPMVD), EC 4.1.1.33
   ATP + R 5 Diphosphomevalonate => ADP + CO2 + Isopentenyl diphosphate + Phosphate  (cytosol)
   Genes: WP_071918063.1

4. Mevalonate kinase  ctp (MEVK2), EC 2.7.1.36
   CTP + R Mevalonate => CDP + H+ + R 5 Phosphomevalonate  (cytosol)
   Genes: WP_084670437.1

5. Mevalonate kinase  gtp (MEVK3), EC 2.7.1.36
   GTP + R Mevalonate => GDP + H+ + R 5 Phosphomevalonate  (cytosol)
   Genes: WP_084670437.1

6. Mevalonate kinase  utp (MEVK4), EC 2.7.1.36
   UTP + R Mevalonate => H+ + UDP + R 5 Phosphomevalonate  (cytosol)
   Genes: WP_084670437.1